Organism: Streptomyces resistomycificus. Proteins placed by automatic annotation (unreviewed entries).

Sub-pathway: L-leucine from 3-methyl-2-oxobutanoate
Step 1 of 4: 2-isopropylmalate synthase (EC 2.3.3.13). Genes: leuA (ADK37_07745, A0A0L8LRW8)
  3-methyl-2-oxobutanoate + acetyl-CoA + H2O = (2S)-2-isopropylmalate + CoA + H(+) [RHEA:21524]
Step 2 of 4: 3-isopropylmalate dehydratase (EC 4.2.1.33). Genes: leuC (ADK37_17540, A0A0L8L941), leuD (ADK37_17535, A0A0L8L954)
  (2R,3S)-3-isopropylmalate = (2S)-2-isopropylmalate [RHEA:32287]
Step 3 of 4: 3-isopropylmalate dehydrogenase (EC 1.1.1.85). Genes: leuB (ADK37_17775, A0A0L8L9E3)
  (2R,3S)-3-isopropylmalate + NAD(+) = 4-methyl-2-oxopentanoate + CO2 + NADH [RHEA:32271]
Step 4 of 4: branched-chain-amino-acid transaminase (EC 2.6.1.42). Genes: ADK37_17770 (A0A0L8L983)
  L-leucine + 2-oxoglutarate = 4-methyl-2-oxopentanoate + L-glutamate [RHEA:18321]
  L-isoleucine + 2-oxoglutarate = (S)-3-methyl-2-oxopentanoate + L-glutamate [RHEA:24801]
  L-valine + 2-oxoglutarate = 3-methyl-2-oxobutanoate + L-glutamate [RHEA:24813]

Pathway: L-leucine biosynthesis (amino-acid biosynthesis) in Streptomyces resistomycificus.
